S-adenosyl-L-methionine biosynthesis in Bifidobacterium apousia

Class: Amino-acid biosynthesis. Proteins placed by automatic annotation (unreviewed entries).

Sub-pathway: S-adenosyl-L-methionine from L-methionine
Step 1 of 1: methionine adenosyltransferase (EC 2.5.1.6). Genes: metK (FPK30_06055, A0A556R1Z1)
  L-methionine + ATP + H2O = S-adenosyl-L-methionine + phosphate + diphosphate [RHEA:21080]
